Oxidative Phosphorylation in Polynucleobacter cosmopolitanus MWH MoIso2
Subsystem of EMBL GEMs Polynucleobacter cosmopolitanus MWH MoIso2, a genome-scale metabolic model of Polynucleobacter cosmopolitanus MWH MoIso2. It holds 16 reactions and 22 genes.
The model file names no subsystems; reactions are grouped by the subsystem or pathway that their identifiers have in BiGG, VMH, KEGG or MetaCyc, so a group may be only a fragment of its pathway.

1. Cytochrome c oxidase, synechocystis (2 protons)
   4 H+ [cytosol] + 0.5 O2 [periplasm] + 2 Ferrocytochrome c6 [periplasm] → 2 H+ [periplasm] + H2O [periplasm] + 2 Ferricytochrome c6 [periplasm]

2. L-Lactate dehydrogenase (ubiquinone), EC 1.1.2.3
   L-Lactate + Ubiquinone-8 → Pyruvate + Ubiquinol-8  (cytosol)
   Genes: WP_089516437.1

3. L-Lactate dehydrogenase (menaquinone), EC 1.1.2.3
   L-Lactate + Menaquinone 8 → Menaquinol 8 + Pyruvate  (cytosol)
   Genes: WP_089516437.1

4. NADH dehydrogenase (menaquinone-8 & 0 protons)
   H+ + Menaquinone 8 + Nicotinamide adenine dinucleotide - reduced → Menaquinol 8 + Nicotinamide adenine dinucleotide  (cytosol)
   Genes: WP_089516062.1

5. NADPH Quinone Reductase (Ubiquinone-8)
   H+ + Nicotinamide adenine dinucleotide phosphate - reduced + Ubiquinone-8 → Nicotinamide adenine dinucleotide phosphate + Ubiquinol-8  (cytosol)
   Genes: WP_089515096.1 or WP_089515323.1

6. NADPH Quinone Reductase (Menaquinone-8)
   H+ + Menaquinone 8 + Nicotinamide adenine dinucleotide phosphate - reduced → Menaquinol 8 + Nicotinamide adenine dinucleotide phosphate  (cytosol)
   Genes: WP_089515096.1 or WP_089516062.1

7. NAD transhydrogenase, EC 1.6.1.3
   Nicotinamide adenine dinucleotide + Nicotinamide adenine dinucleotide phosphate - reduced → Nicotinamide adenine dinucleotide - reduced + Nicotinamide adenine dinucleotide phosphate  (cytosol)
   Genes: (WP_089514714.1 and WP_089514716.1) or (WP_089514715.1 and WP_089514716.1)

8. QRr
   H+ + Nicotinamide adenine dinucleotide phosphate - reduced + Ubiquinone → Nicotinamide adenine dinucleotide phosphate + Ubiquinol  (cytosol)
   Genes: WP_089516364.1

9. Succinate dehydrogenase (irreversible)
   Ubiquinone-8 + Succinate → Fumarate + Ubiquinol-8  (cytosol)
   Genes: WP_089515868.1 and WP_089515870.1 and WP_089515872.1 and WP_089515874.1

10. NAD(P) transhydrogenase, EC 1.6.1.1
   Nicotinamide adenine dinucleotide - reduced [cytosol] + Nicotinamide adenine dinucleotide phosphate [cytosol] + 2 H+ [extracellular space] → 2 H+ [cytosol] + Nicotinamide adenine dinucleotide [cytosol] + Nicotinamide adenine dinucleotide phosphate - reduced [cytosol]
   Genes: WP_089514714.1 and WP_089514716.1

11. NAD(P) transhydrogenase (periplasm), EC 1.6.1.1
   Nicotinamide adenine dinucleotide - reduced [cytosol] + Nicotinamide adenine dinucleotide phosphate [cytosol] + 2 H+ [periplasm] → 2 H+ [cytosol] + Nicotinamide adenine dinucleotide [cytosol] + Nicotinamide adenine dinucleotide phosphate - reduced [cytosol]
   Genes: (WP_089514714.1 and WP_089514716.1) or (WP_089514715.1 and WP_089514716.1)

12. Thioredoxin reductase (NADPH), EC 1.8.1.9
   H+ + Nicotinamide adenine dinucleotide phosphate - reduced + Oxidized thioredoxin → Nicotinamide adenine dinucleotide phosphate + Reduced thioredoxin  (cytosol)
   Genes: WP_089515448.1 or WP_089516403.1 or (WP_089516403.1 and WP_089516562.1)

13. CYO1b
   0.5 O2 + 2 Ferrocytochrome c C42H53FeN8O6S2 → H2O + 2 Ferricytochrome c  (cytosol)
   Genes: WP_089514829.1 and WP_089514831.1 and WP_089514832.1 and WP_089514833.1

14. CYO1 KT
   2 H+ [cytosol] + Ubiquinol-8 [cytosol] + 2 Ferricytochrome c [cytosol] → Ubiquinone-8 [cytosol] + 2 H+ [periplasm] + 2 Ferrocytochrome c C42H53FeN8O6S2 [cytosol]
   Genes: WP_089515061.1 and WP_089515062.1 and WP_089515063.1

15. NADPH Quinone Reductase (2-Demethylmenaquinone-8)
   2-Demethylmenaquinone 8 + H+ + Nicotinamide adenine dinucleotide phosphate - reduced → 2-Demethylmenaquinol 8 + Nicotinamide adenine dinucleotide phosphate  (cytosol)
   Genes: WP_089515096.1

16. Trimethylamine N-oxide reductase (demethylmenaquinol 8)
   2-Demethylmenaquinol 8 [cytosol] + H+ [extracellular space] + Trimethylamine N-oxide [extracellular space] → 2-Demethylmenaquinone 8 [cytosol] + H2O [extracellular space] + Trimethylamine [extracellular space]

Genes: WP_089514829.1, WP_089514831.1, WP_089514832.1, WP_089514833.1, WP_089515061.1, WP_089515062.1, WP_089515063.1, WP_089516437.1, WP_089516062.1, WP_089515096.1, WP_089515323.1, WP_089514714.1, WP_089514716.1, WP_089514715.1, WP_089516364.1, WP_089515868.1, WP_089515870.1, WP_089515872.1, WP_089515874.1, WP_089515448.1, WP_089516403.1, WP_089516562.1